A KEGG organism pathway
Organism: Flavihumibacter fluvii (Prokaryotes > Bacteria > Bacteroidota > Flavihumibacter)
Derived from the reference map by orthology, which does not show that the pathway is active here.

Reaction sequence 1:
(1) D-Fructose 6-phosphate <=> D-Mannose 6-phosphate. D-Mannose 6-phosphate <=> D-Fructose 6-phosphate (R00772, EC 5.3.1.8). Catalysed by mannose-6-phosphate isomerase: manA (KJS93_02195).
(2) D-Mannose 6-phosphate <=> D-Mannose 1-phosphate (R01818, EC 5.4.2.8). Catalysed by phosphomannomutase: glmM (KJS93_04905).
(3) D-Mannose 1-phosphate <=> GDP-mannose. GTP + D-Mannose 1-phosphate <=> Diphosphate + GDP-mannose (R00885, EC 2.7.7.13). Catalysed by mannose-1-phosphate guanylyltransferase: KJS93_16510.

Reaction sequence 2 (genes listed for only part of it):
(1) D-Fructose 6-phosphate => D-Glucosamine 6-phosphate. L-Glutamine + D-Fructose 6-phosphate <=> L-Glutamate + D-Glucosamine 6-phosphate (R00768, EC 2.6.1.16). Catalysed by glutamine---fructose-6-phosphate transaminase (isomerizing): glmS (KJS93_01115).
(2) D-Glucosamine 6-phosphate <=> alpha-D-Glucosamine 1-phosphate. Reaction R02060. No gene is listed for this step.
(3) alpha-D-Glucosamine 1-phosphate => N-Acetyl-alpha-D-glucosamine 1-phosphate. Reaction R05332. No gene is listed for this step.
(4) N-Acetyl-alpha-D-glucosamine 1-phosphate => UDP-N-acetyl-alpha-D-glucosamine. Reaction R00416. No gene is listed for this step.
(5) UDP-N-acetyl-alpha-D-glucosamine => UDP-N-acetyl-3-(1-carboxyvinyl)-D-glucosamine. Phosphoenolpyruvate + UDP-N-acetyl-alpha-D-glucosamine <=> UDP-N-acetyl-3-(1-carboxyvinyl)-D-glucosamine + Orthophosphate (R00660, EC 2.5.1.7). Catalysed by UDP-N-acetylglucosamine 1-carboxyvinyltransferase: murA (KJS93_19400).
(6) UDP-N-acetyl-3-(1-carboxyvinyl)-D-glucosamine => UDP-N-acetylmuramate. UDP-N-acetylmuramate + NAD+ <=> UDP-N-acetyl-3-(1-carboxyvinyl)-D-glucosamine + NADH + H+ (R03191, EC 1.3.1.98). Catalysed by UDP-N-acetylmuramate dehydrogenase: murB (KJS93_05680). Alternatively: UDP-N-acetylmuramate + NADP+ <=> UDP-N-acetyl-3-(1-carboxyvinyl)-D-glucosamine + NADPH + H+ (R03192, EC 1.3.1.98). Catalysed by UDP-N-acetylmuramate dehydrogenase: murB.

Reaction sequence 3 (genes listed for only part of it):
(1) alpha-D-Glucose => alpha-D-Glucose 6-phosphate. ATP + alpha-D-Glucose <=> ADP + alpha-D-Glucose 6-phosphate (R01786, EC 2.7.1.2). Catalysed by glucokinase: KJS93_21505, KJS93_02985, KJS93_06310.
(2) alpha-D-Glucose 6-phosphate <=> D-Glucose 1-phosphate. D-Glucose 1-phosphate <=> alpha-D-Glucose 6-phosphate (R00959, EC 5.4.2.2). Catalysed by phosphoglucomutase: KJS93_06240.
(3) D-Glucose 1-phosphate <=> UDP-glucose. Reaction R00289. No gene is listed for this step.

Further reactions:
- 1,6-Anhydro-N-acetyl-beta-muramate => N-Acetylmuramic acid 6-phosphate. ATP + 1,6-Anhydro-N-acetyl-beta-muramate + H2O <=> ADP + N-Acetylmuramic acid 6-phosphate (R12755, EC 2.7.1.170). Catalysed by anhydro-N-acetylmuramic acid kinase: KJS93_13100.
- UDP-glucose => UDP-glucuronate. UDP-glucose + H2O + 2 NAD+ <=> UDP-glucuronate + 2 NADH + 2 H+ (R00286, EC 1.1.1.22). Catalysed by UDPglucose 6-dehydrogenase: KJS93_10815.
- alpha-D-Galactose => alpha-D-Galactose 1-phosphate. ATP + alpha-D-Galactose <=> ADP + alpha-D-Galactose 1-phosphate (R01092, EC 2.7.1.6). Catalysed by galactokinase: galK (KJS93_05745).
- UDP-glucose <=> UDP-alpha-D-galactose (R00291, EC 5.1.3.2). Catalysed by UDP-glucose 4-epimerase: galE (KJS93_20615).
- D-Glucosamine 6-phosphate => D-Fructose 6-phosphate. D-Glucosamine 6-phosphate + H2O <=> D-Fructose 6-phosphate + Ammonia (R00765, EC 3.5.99.6). Catalysed by glucosamine-6-phosphate deaminase: KJS93_21450, nagB (KJS93_05445).
- UDP-N-acetyl-alpha-D-glucosamine <=> UDP-N-acetyl-D-mannosamine (R00420, EC 5.1.3.14). Catalysed by UDP-N-acetylglucosamine 2-epimerase (non-hydrolysing): wecB (KJS93_08875).
- N-Acetyl-D-glucosamine 6-phosphate => D-Glucosamine 6-phosphate. N-Acetyl-D-glucosamine 6-phosphate + H2O <=> D-Glucosamine 6-phosphate + Acetate (R02059, EC 3.5.1.25). Catalysed by N-acetylglucosamine-6-phosphate deacetylase: nagA (KJS93_16390), nagA (KJS93_21460).
- Chitobiose => N-Acetyl-D-glucosamine. Chitobiose + H2O <=> 2 N-Acetyl-D-glucosamine (R00022, EC 3.2.1.52). Catalysed by hexosaminidase: KJS93_07380, KJS93_09775, KJS93_12290, KJS93_18135, KJS93_18375, KJS93_18750, KJS93_05280, KJS93_05450.
- N-Acetylmuramic acid 6-phosphate <=> N-Acetyl-D-glucosamine 6-phosphate. (R)-Lactate + N-Acetyl-D-glucosamine 6-phosphate <=> N-Acetylmuramic acid 6-phosphate + H2O (R08555, EC 4.2.1.126). Catalysed by N-acetylmuramic acid 6-phosphate etherase: KJS93_12280, murQ (KJS93_03945).
- alpha-D-Glucose 6-phosphate <=> beta-D-Fructose 6-phosphate (R02740, EC 5.3.1.9). Catalysed by glucose-6-phosphate isomerase: pgi (KJS93_05945).
- alpha-D-Glucose 6-phosphate <=> D-Fructose 6-phosphate (R13199, EC 5.3.1.9). Catalysed by glucose-6-phosphate isomerase: pgi.
- D-Glucose 1-phosphate <=> ADP-glucose. ATP + D-Glucose 1-phosphate <=> Diphosphate + ADP-glucose (R00948, EC 2.7.7.27). Catalysed by glucose-1-phosphate adenylyltransferase: KJS93_06325.
- Arabinan => L-Arabinose. Arabinan + H2O <=> Arabinan + L-Arabinose (R01762, EC 3.2.1.55). Catalysed by alpha-L-arabinofuranosidase: KJS93_17590.
- GDP-L-fucose <=> GDP-4-dehydro-6-deoxy-D-mannose. GDP-L-fucose + NADP+ <=> GDP-4-dehydro-6-deoxy-D-mannose + NADPH + H+ (R05692, EC 1.1.1.271). Catalysed by GDP-L-fucose synthase: KJS93_20175.
- D-Fructose => D-Fructose 6-phosphate. ATP + D-Fructose <=> ADP + D-Fructose 6-phosphate (R00760, EC 2.7.1.4). Catalysed by fructokinase: KJS93_11410, KJS93_20845.

Other genes on the map:
- KJS93_05830: Gfo/Idh/MocA family oxidoreductase [K13020; EC 1.1.1.335]
- KJS93_10820: DegT/DnrJ/EryC1/StrS family aminotransferase [K13017; EC 2.6.1.98]
- KJS93_10805: nucleotide sugar dehydrogenase [K02474; EC 1.1.1.136, 1.1.1.-]
- gmd (KJS93_20170): GDP-mannose 4,6-dehydratase [K01711; EC 4.2.1.47]

This pathway is Amino sugar and nucleotide sugar metabolism - Flavihumibacter fluvii.
KEGG pathway flc00520
Class: Metabolism > Glycan biosynthesis and metabolism

Modules complete in this genome:
- GDP-Man biosynthesis, Fru-6P => GDP-Man (M01000)
